One subsystem of Chlorella Ohadii GEM (fayazsoleymani/c_ohadii_GEM), a genome-scale metabolic model of Chlorella ohadii: 7 reactions and 7 genes.

1. GTP 3',8'-cyclase, EC 4.1.99.22
   Donor-H2 + GTP + S-adenosyl-L-methionine → 5'-deoxyadenosine + (8S)-3',8-cyclo-7,8-dihydroguanosine 5'-triphosphate + L-methionine + H+ + Acceptor  (mitochondrion)
   Genes: KAI7841276.1

2. delta-tocopherol methyltransferase, EC 2.1.1.95
   delta-tocopherol + S-adenosyl-L-methionine → S-adenosyl-L-homocysteine + beta-tocopherol + H+  (cytoplasm)
   Genes: KAI7842419.1

3. PLP-dependent decarboxylase;phenylacetaldehyde synthase, EC 4.1.1.109
   oxygen + H2O + H+ + L-phenylalanine → ammonium + CO2 + hydrogen peroxide + phenylacetaldehyde  (cytoplasm)
   Genes: KAI7846406.1

4. protein-fructosamine 3-kinase, EC 2.7.1.171
   Protein-fructosamines + ATP → Protein-phospho-fructosamines + H+ + ADP  (cytoplasm)
   Genes: KAI7839884.1

5. cob(II)alamin transferase
   Corrinoid-Adenosyltransferases + CPD-20918 → CPD-20904 + CblC + CblD  (cytoplasm)
   Genes: KAI7842745.1

6. 10-formyltetrahydrofolate hydrolase;formyltetrahydrofolate deformylase, EC 3.5.1.10
   FORMYL-THF-GLU-N + H2O → H+ + THF-GLU-N + formate  (mitochondrion)
   Genes: KAI7842471.1

7. 6-phosphogluconolactonase, EC 3.1.1.31
   H2O + 6-phospho D-glucono-1,5-lactone → H+ + D-gluconate 6-phosphate  (chloroplast)
   Genes: KAI7837306.1

Genes: KAI7841276.1, KAI7842419.1, KAI7846406.1, KAI7839884.1, KAI7842745.1, KAI7842471.1, KAI7837306.1

Subsystem: molybdenum cofactor biosynthesis